Organism: Microbacterium proteolyticum. Proteins placed by automatic annotation (unreviewed entries).

Sub-pathway: 5-phospho-alpha-D-ribose 1-diphosphate from D-ribose 5-phosphate (route I)
Step 1 of 1: ribose-phosphate diphosphokinase (EC 2.7.6.1). Genes: prs (FHS07_002498, A0A7W5CJE3)
  D-ribose 5-phosphate + ATP = 5-phospho-alpha-D-ribose 1-diphosphate + AMP + H(+) [RHEA:15609]

Pathway: 5-phospho-alpha-D-ribose 1-diphosphate biosynthesis (metabolic intermediate biosynthesis) in Microbacterium proteolyticum.
